Pathway: Galactose metabolism - Edwardsiella hoshinae
KEGG pathway eho00052
Organism: Edwardsiella hoshinae (Prokaryotes > Bacteria > Enterobacteria > Edwardsiella)
Genes are placed on KEGG's reference pathway by orthology. The organism may not use every step.
Class: Metabolism > Carbohydrate metabolism

[Galactose degradation, Leloir pathway, galactose => alpha-D-glucose-1P (module M00632, complete in this genome)]
1. D-Galactose <=> alpha-D-Galactose (R10619, EC 5.1.3.3). Catalysed by aldose 1-epimerase: A9798_04510.
2. alpha-D-Galactose => alpha-D-Galactose 1-phosphate. ATP + alpha-D-Galactose <=> ADP + alpha-D-Galactose 1-phosphate (R01092, EC 2.7.1.6). Catalysed by galactokinase: A9798_04515.
3. alpha-D-Galactose 1-phosphate + UDP-glucose <=> UDP-alpha-D-galactose + D-Glucose 1-phosphate. UDP-glucose + alpha-D-Galactose 1-phosphate <=> D-Glucose 1-phosphate + UDP-alpha-D-galactose (R00955, EC 2.7.7.12). Catalysed by UDPglucose--hexose-1-phosphate uridylyltransferase: A9798_04520.
4. UDP-alpha-D-galactose <=> UDP-glucose. UDP-glucose <=> UDP-alpha-D-galactose (R00291, EC 5.1.3.2). Catalysed by UDP-glucose 4-epimerase: A9798_10725, A9798_04525.

[Further reactions]
  D-Tagatose 6-phosphate <=> D-Tagatose 1,6-bisphosphate. D-Tagatose 6-phosphate + ATP <=> D-Tagatose 1,6-bisphosphate + ADP (R03236, EC 2.7.1.11). Catalysed by 6-phosphofructokinase 1: A9798_00240; 6-phosphofructokinase 2: A9798_08595.
  D-Tagatose 1,6-bisphosphate <=> Glycerone phosphate + D-Glyceraldehyde 3-phosphate (R01069, EC 4.1.2.40). Catalysed by tagatose 1,6-diphosphate aldolase GatY/KbaY: A9798_04715; D-tagatose-1,6-bisphosphate aldolase subunit GatZ/KbaZ: A9798_04660.
  D-Tagatose 6-phosphate <=> D-Tagatose 1,6-bisphosphate. CTP + D-Tagatose 6-phosphate <=> CDP + D-Tagatose 1,6-bisphosphate (R03237, EC 2.7.1.11). Catalysed by 6-phosphofructokinase 1: A9798_00240; 6-phosphofructokinase 2: A9798_08595.
  D-Tagatose 6-phosphate <=> D-Tagatose 1,6-bisphosphate. UTP + D-Tagatose 6-phosphate <=> UDP + D-Tagatose 1,6-bisphosphate (R03238, EC 2.7.1.11). Catalysed by 6-phosphofructokinase 1: A9798_00240; 6-phosphofructokinase 2: A9798_08595.
  D-Tagatose 6-phosphate <=> D-Tagatose 1,6-bisphosphate. ITP + D-Tagatose 6-phosphate <=> IDP + D-Tagatose 1,6-bisphosphate (R03239, EC 2.7.1.11). Catalysed by 6-phosphofructokinase 1: A9798_00240; 6-phosphofructokinase 2: A9798_08595.
  alpha-D-Glucose <=> alpha-D-Glucose 6-phosphate. ATP + alpha-D-Glucose <=> ADP + alpha-D-Glucose 6-phosphate (R01786, EC 2.7.1.2). Catalysed by glucokinase: A9798_10955.
  alpha-D-Galactosyl-(1->3)-1D-myo-inositol <=> D-Galactose + myo-Inositol. alpha-D-Galactosyl-(1->3)-1D-myo-inositol + H2O <=> myo-Inositol + D-Galactose (R01194, EC 3.2.1.22). Catalysed by alpha-galactosidase: A9798_02170, A9798_07525.
  Raffinose => Sucrose. Raffinose + H2O <=> D-Galactose + Sucrose (R01103, EC 3.2.1.22). Catalysed by alpha-galactosidase: A9798_02170, A9798_07525.
  Sucrose => D-Glucose + D-Fructose. Sucrose + H2O <=> D-Fructose + D-Glucose (R00801, EC 3.2.1.20, 3.2.1.26). Catalysed by alpha-glucosidase: A9798_12025; beta-fructofuranosidase: A9798_07610.
  Raffinose => Melibiose. Raffinose + H2O <=> Melibiose + D-Fructose (R02410, EC 3.2.1.26). Catalysed by beta-fructofuranosidase: A9798_07610.
  Melibiose => D-Galactose + D-Glucose. Melibiose + H2O <=> D-Galactose + D-Glucose (R01101, EC 3.2.1.22). Catalysed by alpha-galactosidase: A9798_02170, A9798_07525.
  Stachyose => D-Galactose + Raffinose. Stachyose + H2O <=> Raffinose + D-Galactose (R03634, EC 3.2.1.22). Catalysed by alpha-galactosidase: A9798_02170, A9798_07525.
  Stachyose => D-Gal alpha 1->6D-Gal alpha 1->6D-Glucose. Stachyose + H2O <=> D-Gal alpha 1->6D-Gal alpha 1->6D-Glucose + D-Fructose (R03635, EC 3.2.1.26). Catalysed by beta-fructofuranosidase: A9798_07610.
  D-Gal alpha 1->6D-Gal alpha 1->6D-Glucose => Melibiose + D-Galactose. D-Gal alpha 1->6D-Gal alpha 1->6D-Glucose + H2O <=> D-Galactose + Melibiose (R05549, EC 3.2.1.22). Catalysed by alpha-galactosidase: A9798_02170, A9798_07525.
  D-Glucose 1-phosphate <=> UDP-glucose. UTP + D-Glucose 1-phosphate <=> Diphosphate + UDP-glucose (R00289, EC 2.7.7.9). Catalysed by UTP--glucose-1-phosphate uridylyltransferase: A9798_10730, A9798_09480.
  D-Glucose 1-phosphate <=> alpha-D-Glucose 6-phosphate (R00959, EC 5.4.2.2). Catalysed by phosphoglucomutase: A9798_04270.
  3-beta-D-Galactosyl-sn-glycerol <=> Glycerol + D-Galactose. 3-beta-D-Galactosyl-sn-glycerol + H2O <=> D-Galactose + Glycerol (R01104, EC 3.2.1.22). Catalysed by alpha-galactosidase: A9798_02170, A9798_07525.
  Epimelibiose <=> D-Mannose + D-Galactose. Epimelibiose + H2O <=> D-Mannose + D-Galactose (R01329, EC 3.2.1.22). Catalysed by alpha-galactosidase: A9798_02170, A9798_07525.
  Melibiitol <=> D-Sorbitol + D-Galactose. Melibiitol + H2O <=> D-Sorbitol + D-Galactose (R02926, EC 3.2.1.22). Catalysed by alpha-galactosidase: A9798_02170, A9798_07525.
  N-Acetyl-D-galactosamine => N-Acetyl-D-galactosamine 6-phosphate. N-Acetyl-D-galactosamine + Protein N(pi)-phospho-L-histidine <=> N-Acetyl-D-galactosamine 6-phosphate + Protein histidine (R08366, EC 2.7.1.-). Catalysed by N-acetylgalactosamine PTS system EIIA component: A9798_04685; N-acetylgalactosamine PTS system EIIB component: A9798_13140, A9798_04670; N-acetylgalactosamine PTS system EIIC component: A9798_13135, A9798_04675; N-acetylgalactosamine PTS system EIID component: A9798_13130, A9798_04680.
  N-Acetyl-D-galactosamine 6-phosphate => D-Galactosamine 6-phosphate. N-Acetyl-D-galactosamine 6-phosphate + H2O <=> D-Galactosamine 6-phosphate + Acetate (R05168, EC 3.5.1.-). Catalysed by N-acetylgalactosamine-6-phosphate deacetylase: A9798_04690.
  D-Galactosamine 6-phosphate => D-Tagatose 6-phosphate. D-Galactosamine 6-phosphate + H2O <=> D-Tagatose 6-phosphate + Ammonia (R08365, EC 3.5.99.-). Catalysed by D-galactosamine 6-phosphate deaminase/isomerase: A9798_13145, A9798_04665.
  D-Galactosamine => D-Galactosamine 6-phosphate. D-Galactosamine + Protein N(pi)-phospho-L-histidine <=> D-Galactosamine 6-phosphate + Protein histidine (R08367, EC 2.7.1.-). Catalysed by N-acetylgalactosamine PTS system EIIA component: A9798_04685.

[Compounds on the reference map, across all species]
UDP-glucose; D-Glucose; UDP-alpha-D-galactose; D-Fructose 6-phosphate; Sucrose; D-Fructose; D-Glucose 1-phosphate; Glycerone phosphate; Glycerol; D-Glyceraldehyde 3-phosphate; D-Galactose; myo-Inositol; D-Mannose; Lactose; alpha-D-Glucose; alpha-D-Galactose 1-phosphate; Raffinose; D-Glyceraldehyde; alpha-D-Glucose 6-phosphate; D-Sorbitol; D-Tagatose; D-Galactonate; alpha-D-Galactose; D-Tagatose 6-phosphate; D-Galactose 6-phosphate; N-Acetyl-D-galactosamine; 2-Dehydro-3-deoxy-D-galactonate; alpha-D-Galactosyl-(1->3)-1D-myo-inositol; 2-Dehydro-3-deoxy-6-phospho-D-galactonate; Stachyose; Galactitol; D-Galactosamine; D-Galactono-1,5-lactone; D-Galactono-1,4-lactone; UDP-alpha-D-galactofuranose; D-Tagatose 1,6-bisphosphate; Lactose 6'-phosphate; Melibiitol; Epimelibiose; 3-beta-D-Galactosyl-sn-glycerol; Melibiose; D-Gal alpha 1->6D-Gal alpha 1->6D-Glucose; Galactan; Galactitol 1-phosphate; N-Acetyl-D-galactosamine 6-phosphate; D-Galactosamine 6-phosphate

[Modules complete in this genome]
  Galactose degradation, Leloir pathway, galactose => alpha-D-glucose-1P (M00632)
  UDP-Gal biosynthesis, Gal => UDP-Gal (M00554)

[Related pathways]
  Glycolysis / Gluconeogenesis; Pentose phosphate pathway; Pentose and glucuronate interconversions; Fructose and mannose metabolism; Amino sugar and nucleotide sugar metabolism
